# Lipid metabolism > sphingolipid metabolism > ceramide biosynthesis > serine C-palmitoyltransferase activity > regulatory protein (ORM)

Organism: Zea mays
Source: MapMan bin assignment (MapMan store resource 537)

Genes assigned to this bin (4):
- LOC100282213 (ORM1-like protein 2)
- Zm00001d035210
- LOC100282252 (ORMDL family protein)
- LOC100273730 (uncharacterized LOC100273730)

Identifier: 5.4.1.1.2
Parent bin: Lipid metabolism > sphingolipid metabolism > ceramide biosynthesis > serine C-palmitoyltransferase activity
